Organism: Zymomonas mobilis sub mobilis NCIMB 11163, genome GCF_000024245.1 (Alphaproteobacteria); 8 of 18 orthologous groups of one pathway present.

- VirB4, Type IV secretion system ATPase VirB4 (COG3451): ZA10_RS07025 (WP_015740166.1, 835 aa)
- VirB10, Type IV secretion/DNA transfer system protein VirB10/TraF (COG2948): ZA10_RS06670 (WP_202795329.1, 234 aa), ZA10_RS07055 (WP_015740171.1, 377 aa), ZA10_RS08610 (WP_044098936.1, 88 aa)
- VirD2, Type IV secretion/DNA transfer system DNA endonuclease (relaxase) VirD2 (COG3843): ZA10_RS06655 (WP_012817640.1, 683 aa), ZA10_RS10335 (WP_289779839.1, 410 aa)
- VirD4, Type IV secretion/DNA transfer system ATPase VirD4/TraG/TraD (COG3505): ZA10_RS07000 (WP_015740162.1, 662 aa)
- TraF, Type IV secretion/DNA transfer system protease TraF (COG4959): ZA10_RS06635 (WP_012817637.1, 201 aa)
- TrbD, Type IV secretion/DNA transfer system protein TrbD, VirB3/TrbD family (COG5268): ZA10_RS07020 (WP_015740165.1, 93 aa)
- TrbF, Type IV secretion/DNA transfer system protein TrbF, VirB8/TrbF family (COG3701): ZA10_RS07045 (WP_015740169.1, 229 aa)
- TrbL, Type IV secretion/DNA transfer system protein TrbL, VirB6//TrbL family (COG3846): ZA10_RS07040 (WP_015740168.1, 453 aa)
Not found in this genome: VirB1 (COG6031), VirB2 (COG3838), VirB3 (COG3702), VirB5 (COG6032), VirB6 (COG3704), VirB7 (COG6033), VirB8 (COG3736), VirB9 (COG3504), VirB11 (COG0630), VirJ (COG3946)

Pathway or system: Type IV secretion system.
